Organism: Pseudomonas laurylsulfativorans. Proteins placed by automatic annotation (unreviewed entries).

Sub-pathway: UMP from uracil
Step 1 of 1: uracil phosphoribosyltransferase (EC 2.4.2.9). Genes: upp (B0D71_19070, A0A2S3VKU1)
  UMP + diphosphate = 5-phospho-alpha-D-ribose 1-diphosphate + uracil [RHEA:13017]

Pathway: UMP biosynthesis via salvage pathway (pyrimidine metabolism) in Pseudomonas laurylsulfativorans.
